# D-Amino acid metabolism - Sinorhizobium prairiense
KEGG pathway spre00470
Organism: Sinorhizobium prairiense (Prokaryotes > Bacteria > Alphaproteobacteria > Sinorhizobium)
Derived from the reference map by orthology, which does not show that the pathway is active here.
Only part of this genome's gene assignments is listed here.
Class: Metabolism > Metabolism of other amino acids

## Reactions
* D-Ornithine <=> 5-Amino-2-oxopentanoic acid. D-Ornithine + 2-Oxo acid <=> 5-Amino-2-oxopentanoic acid + D-Amino acid (R02459, EC 2.6.1.21). Catalysed by D-alanine transaminase: N0Q91_21315.
* D-Arginine <=> 5-Guanidino-2-oxopentanoate. D-Arginine + 2-Oxo acid <=> 5-Guanidino-2-oxopentanoate + D-Amino acid (R02924, EC 2.6.1.21). Catalysed by D-alanine transaminase: N0Q91_21315.
* L-Alanine <=> D-Alanine (R00401, EC 5.1.1.1). Catalysed by alanine racemase: alr (N0Q91_12305).
* D-Alanine <=> Pyruvate. D-Alanine + 2-Oxoglutarate <=> Pyruvate + D-Glutamate (R01148, EC 2.6.1.21). Catalysed by D-alanine transaminase: N0Q91_21315.
* D-Alanine <=> Pyruvate. D-Amino acid + Pyruvate <=> 2-Oxo acid + D-Alanine (R01344, EC 2.6.1.21). Catalysed by D-alanine transaminase: N0Q91_21315.
* D-Glutamine => D-Glutamate. D-Glutamine + H2O <=> D-Glutamate + Ammonia (R01579, EC 3.5.1.2). Catalysed by phosphoribosylformylglycinamidine synthase subunit PurQ / glutaminase: purQ (N0Q91_08650).
* D-Glutamate => UDP-N-acetylmuramoyl-L-alanyl-D-glutamate. ATP + UDP-N-acetylmuramoyl-L-alanine + D-Glutamate <=> ADP + Orthophosphate + UDP-N-acetylmuramoyl-L-alanyl-D-glutamate (R02783, EC 6.3.2.9). Catalysed by UDP-N-acetylmuramoylalanine--D-glutamate ligase: murD (N0Q91_06620).
* L-Glutamate <=> D-Glutamate (R00260, EC 5.1.1.3). Catalysed by glutamate racemase: murI (N0Q91_08565).
* D-Phenylalanine <=> Phenylpyruvate. D-Phenylalanine + 2-Oxoglutarate <=> Phenylpyruvate + D-Glutamate (R01582, EC 2.6.1.21). Catalysed by D-alanine transaminase: N0Q91_21315.
* LL-2,6-Diaminoheptanedioate <=> meso-2,6-Diaminoheptanedioate (R02735, EC 5.1.1.7). Catalysed by diaminopimelate epimerase: dapF (N0Q91_18455).
* D-Lysine => 6-Amino-2-oxohexanoate. D-Lysine + 2-Oxo acid <=> 6-Amino-2-oxohexanoate + D-Amino acid (R02851, EC 2.6.1.21). Catalysed by D-alanine transaminase: N0Q91_21315.
